Organism: Cucumis sativus L.
Source: MapMan bin assignment (PLAZA 5.0)

Genes assigned to this bin (3):
- CsaV3_2G003060
- CsaV3_2G006820
- CsaV3_4G001850

MapMan bin: Phytohormone action > auxin > perception and signal transduction > transcriptional co-repressor (TPL/TPR)
Identifier: 11.2.2.3
Parent bin: Phytohormone action > auxin > perception and signal transduction
